Oxidative phosphorylation in Chaetops frenatus

Class: Energy metabolism. Proteins placed by automatic annotation (unreviewed entries).

Other members. Genes: Cox7c (CHAFRE_R01400, A0A7L3DXZ2), Cox7b (CHAFRE_R13076, A0A7L3E8N9), Cox5a (CHAFRE_R00971, A0A7L3ECN6), Cox4i1 (CHAFRE_R09755, A0A7L3EJ53), Cox6a1 (CHAFRE_R03453, A0A7L3EJL7)
